# Steroid biosynthesis - Emydura macquarii macquarii (eastern short-necked turtle)
KEGG pathway emq00100
Organism: Emydura macquarii macquarii (eastern short-necked turtle) (Eukaryotes > Animals > Reptiles > Testudines)
The steps and any description are KEGG's general ones. This genome's genes are matched to them by orthology.
Only part of this genome's gene assignments is listed here.
Class: Metabolism > Lipid metabolism

## Reactions
- 4alpha-Methyl-5alpha-ergosta-8,14,24(28)-trien-3beta-ol => 4alpha-Methylfecosterol. 4alpha-Methyl-5alpha-ergosta-8,14,24(28)-trien-3beta-ol + NADPH + H+ <=> 4alpha-Methylfecosterol + NADP+ (R07483, EC 1.3.1.70). Catalysed by Delta14-sterol reductase: TM7SF2 (137150200).
- 4alpha-Methylfecosterol <=> 24-Methylenelophenol (R07484, EC 5.3.3.5). Catalysed by cholestenol Delta-isomerase: EBP (137155839).
- Isofucosterol => beta-Sitosterol. Isofucosterol + NADPH + H+ <=> beta-Sitosterol + NADP+ (R07488, EC 1.3.1.-). Catalysed by Delta24-sterol reductase: DHCR24 (137144972).
- 24-Methylenecholesterol => Campesterol. 24-Methylenecholesterol + NADPH + H+ <=> Campesterol + NADP+ (R07493, EC 1.3.1.-). Catalysed by Delta24-sterol reductase: DHCR24.
- Squalene => (S)-2,3-Epoxysqualene. Squalene + Oxygen + [Reduced NADPH---hemoprotein reductase] <=> (S)-2,3-Epoxysqualene + [Oxidized NADPH---hemoprotein reductase] + H2O (R02874, EC 1.14.14.17). Catalysed by squalene monooxygenase: SQLE (137142116).
- 4,4-Dimethyl-5alpha-cholesta-8,14,24-trien-3beta-ol => 14-Demethyllanosterol. 14-Demethyllanosterol + NADP+ <=> 4,4-Dimethyl-5alpha-cholesta-8,14,24-trien-3beta-ol + NADPH + H+ (R05639, EC 1.3.1.70). Catalysed by Delta14-sterol reductase: TM7SF2; Delta14-sterol reductase (lamin-B receptor): LBR (137164206).
- 14-Demethyllanosterol => 4alpha-Methylzymosterol-4-carboxylate. 14-Demethyllanosterol + 6 Ferrocytochrome b5 + 3 Oxygen + 6 H+ <=> 4alpha-Methylzymosterol-4-carboxylate + 6 Ferricytochrome b5 + 4 H2O (R07509, EC 1.14.18.9). Catalysed by methylsterol monooxygenase: MSMO1 (137155481).
- 4alpha-Methylzymosterol => 4alpha-Carboxy-5alpha-cholesta-8,24-dien-3beta-ol. 4alpha-Methylzymosterol + 6 Ferrocytochrome b5 + 3 Oxygen + 6 H+ <=> 4alpha-Carboxy-5alpha-cholesta-8,24-dien-3beta-ol + 6 Ferricytochrome b5 + 4 H2O (R12403, EC 1.14.18.9). Catalysed by methylsterol monooxygenase: MSMO1.
- Zymosterol <=> 5alpha-Cholest-8-en-3beta-ol. Zymosterol + NADPH + H+ <=> 5alpha-Cholest-8-en-3beta-ol + NADP+ (R07498, EC 1.3.1.72). Catalysed by Delta24-sterol reductase: DHCR24.
- 5alpha-Cholest-8-en-3beta-ol => Lathosterol. Lathosterol <=> 5alpha-Cholest-8-en-3beta-ol (R03353, EC 5.3.3.5). Catalysed by cholestenol Delta-isomerase: EBP.
- Calcidiol => Calcitriol. Calcidiol + 2 Reduced adrenal ferredoxin + 2 H+ + Oxygen <=> Calcitriol + Oxidized adrenal ferredoxin + H2O (R03610, EC 1.14.15.18). Catalysed by calcidiol 1-monooxygenase (25-hydroxyvitamin D3 1alpha-hydroxylase): CYP27B1 (137140925).
- 24-Methylenecholesterol => 24-epi-Campesterol. 24-Methylenecholesterol + NADPH + H+ <=> 24-epi-Campesterol + NADP+ (R11096, EC 1.3.1.-). Catalysed by Delta24-sterol reductase: DHCR24.
- Lanosterol <=> 24,25-Dihydrolanosterol. Lanosterol + NADPH + H+ <=> 24,25-Dihydrolanosterol + NADP+ (R03689, EC 1.3.1.72). Catalysed by Delta24-sterol reductase: DHCR24.
- 14-Demethyllanosterol <=> 4,4-Dimethyl-5alpha-cholesta-8-en-3beta-ol. 14-Demethyllanosterol + NADPH + H+ <=> 4,4-Dimethyl-5alpha-cholesta-8-en-3beta-ol + NADP+ (R07499, EC 1.3.1.72). Catalysed by Delta24-sterol reductase: DHCR24.
- Zymosterol <=> 5alpha-Cholesta-7,24-dien-3beta-ol (R04804, EC 5.3.3.5). Catalysed by cholestenol Delta-isomerase: EBP.
- 7-Dehydrodesmosterol <=> 7-Dehydrocholesterol. 7-Dehydrodesmosterol + NADPH + H+ <=> 7-Dehydrocholesterol + NADP+ (R07507, EC 1.3.1.72). Catalysed by Delta24-sterol reductase: DHCR24.
- Lathosterol <=> 5alpha-Cholesta-7,24-dien-3beta-ol. Lathosterol + NADP+ <=> 5alpha-Cholesta-7,24-dien-3beta-ol + NADPH + H+ (R05703, EC 1.3.1.72). Catalysed by Delta24-sterol reductase: DHCR24.
- Cholesterol <=> Desmosterol. Cholesterol + NADP+ <=> Desmosterol + H+ + NADPH (R01457, EC 1.3.1.72). Catalysed by Delta24-sterol reductase: DHCR24.
- Cholesterol ester => Cholesterol. Cholesterol ester + H2O <=> Cholesterol + Fatty acid (R01462, EC 3.1.1.13). Catalysed by bile salt-stimulated lipase: CEL (137148826).
- Calcidiol => Secalciferol. Calcidiol + 2 Reduced adrenal ferredoxin + 2 H+ + Oxygen <=> Secalciferol + 2 Oxidized adrenal ferredoxin + H2O (R09516, EC 1.14.15.16). Catalysed by vitamin D3 24-hydroxylase: CYP24A1 (137157358).
- Calcitriol => Calcitetrol. Calcitriol + 2 Reduced adrenal ferredoxin + 2 H+ + Oxygen <=> Calcitetrol + 2 Oxidized adrenal ferredoxin + H2O (R09515, EC 1.14.15.16). Catalysed by vitamin D3 24-hydroxylase: CYP24A1.
